A KEGG organism pathway
Organism: Hevea brasiliensis (rubber tree) (Eukaryotes > Plants > Eudicots > Spurge family)
Derived from the reference map by orthology, which does not show that the pathway is active here.

## Genes
110663453: transcription initiation factor IIA large subunit-like [K03122]
110636972: transcription initiation factor IIA large subunit-like isoform X1 [K03122]
110662338: transcription initiation factor IIA subunit 2-like [K03123]
110657671: transcription initiation factor IIA subunit 2 [K03123]
110636869: transcription initiation factor IIA subunit 2-like [K03123]
110652834: transcription initiation factor IIB-2-like [K03124]
110666673: transcription initiation factor IIB [K03124]
110647885: transcription initiation factor IIB-2 [K03124]
110634327: plant-specific TFIIB-related protein 1 [K03124]
110652474: TATA-box-binding protein 2 [K03120]
110659111: TATA-box-binding protein 2 isoform X1 [K03120]
110637931: transcription initiation factor TFIID subunit 1 isoform X1 [K03125; EC 2.3.1.48, 2.7.11.1]
110647516: transcription initiation factor TFIID subunit 2 isoform X1 [K03128]
110669176: transcription initiation factor TFIID subunit 7 isoform X1 [K03132]
110639813: transcription initiation factor TFIID subunit 7-like [K03132]
110650214: transcription initiation factor TFIID subunit 8-like [K14649]
110673002: transcription initiation factor TFIID subunit 8-like [K14649]
110657701: transcription initiation factor TFIID subunit 8-like [K14649]
110633670: transcription initiation factor TFIID subunit 8-like [K14649]
110657348: transcription initiation factor TFIID subunit 10 isoform X1 [K03134]
110649508: transcription initiation factor TFIID subunit 5-like [K03130]
110638648: transcription initiation factor TFIID subunit 5-like isoform X1 [K03130]
110634018: transcription initiation factor TFIID subunit 4b isoform X1 [K03129]
110646615: transcription initiation factor TFIID subunit 12 isoform X1 [K03126]
110666848: transcription initiation factor TFIID subunit 12b-like [K03126]
110664382: transcription initiation factor TFIID subunit 12b-like isoform X1 [K03126]
110669498: transcription initiation factor TFIID subunit 12b-like [K03126]
110641058: transcription initiation factor TFIID subunit 12-like isoform X1 [K03126]
110669993: LOW QUALITY PROTEIN: transcription initiation factor TFIID subunit 6-like [K03131]
110657894: transcription initiation factor TFIID subunit 6-like isoform X1 [K03131]
110664539: transcription initiation factor TFIID subunit 9-like [K03133]
110634291: transcription initiation factor TFIID subunit 9-like isoform X1 [K03133]
110669118: transcription initiation factor TFIID subunit 11 [K03135]
110654249: transcription initiation factor TFIID subunit 13-like [K03127]
110671881: general transcription factor IIE subunit 1-like isoform X1 [K03136]
110644824: general transcription factor IIE subunit 1 [K03136]
110656977: general transcription factor IIE subunit 2-like [K03137]
110643522: general transcription factor IIE subunit 2-like [K03137]
110657254: transcription initiation factor IIF subunit alpha-like isoform X1 [K03138]
110663298: transcription initiation factor IIF subunit alpha-like isoform X1 [K03138]
110659839: general transcription factor IIF subunit 2-like isoform X1 [K03139; EC 5.6.2.-]
110632710: general transcription factor IIF subunit 2 [K03139; EC 5.6.2.-]
110633966: probable RNA polymerase II transcription factor B subunit 1-1 isoform X1 [K03141]
110667319: general transcription factor IIH subunit 2-like [K03142]
110638639: general transcription factor IIH subunit 2-like isoform X1 [K03142]
110643815: RNA polymerase II transcription factor B subunit 4 isoform X1 [K03143]
110649159: RNA polymerase II transcription factor B subunit 2 [K03144]
110656063: DNA repair helicase XPB1 isoform X1 [K10843; EC 5.6.2.4]
110644600: DNA repair helicase XPD [K10844; EC 5.6.2.3]
110656746: RNA polymerase II transcription factor B subunit 5 [K10845]
110656747: RNA polymerase II transcription factor B subunit 5 [K10845]
110631840: RNA polymerase II transcription factor B subunit 5-like [K10845]
110657626: cyclin-dependent kinase D-3-like [K02202; EC 2.7.11.22, 2.7.11.23]
110639740: cyclin-dependent kinase D-3-like [K02202; EC 2.7.11.22, 2.7.11.23]
110638349: uncharacterized protein LOC110638349 isoform X1 [K10842]
110666086: cyclin-H1-1-like isoform X1 [K06634]
110659835: cyclin-H1-1 isoform X1 [K06634]

This pathway is Basal transcription factors - Hevea brasiliensis (rubber tree).
KEGG pathway hbr03022
Class: Genetic Information Processing > Transcription
